pyridoxal 5'-phosphate salvage II (plants)

Organism: Beta vulgaris subsp. vulgaris
Source: SugarbeetCyc enzyme list, placed on PMN pathways by enzyme name (computationally predicted pathway/genome database)

Identifier: PWY-7204
Synonyms: vitamin B6 salvage (plants)
Pathway class: Vitamin B6 Biosynthesis
Evidence in the reference record: computational

Summary (from the reference record of this pathway):
Vitamin B6 is a group term for pyridoxal (PL), pyridoxine (PN), pyridoxamine (PM) and their 5'-phosphorylated derivatives pyridoxal 5'-phosphate (PLP), pyridoxine 5'-phosphate (PNP) and pyridoxamine 5'-phosphate (PMP) which are also referred to as vitamers. Plants, fungi and bacteria possess the biosynthetic capability to produce vitamin B6 via a de novo PLP biosynthesis [PMID 17822383] however auxotrophic organisms such as mammalians require the external uptake of the non-phosphorylated vitamers which are then being converted to PLP in the intracellular vitamin B6 salvage pathway [PMID 15483325]. Pyridoxal 5'-phosphate is considered the active form of vitamin B6 and is involved as essential cofactor in amino acid biosynthetic pathways [PMID 7840669] [PMID 11402193] [PMID 11344332] and a diversity of other enzymatic reactions [PMID 17512961] [PMID 19145213]. In plants, PLP is known as cofactor of various key enzymes which play a role in ethylene biosynthesis [PMID 10557240], chlorophyll and tetrapyrrole synthesis [PMID 12767809], de novo sphingolipid biosynthesis [PMID 11171191] and carbohydrate metabolism [PMID 6778873]. Moreover, vitamers have been shown to have antioxidant properties impeding the formation of reactive oxygen species (ROS) and are considered to be involved in stress response pathways [PMID 10687384] [PMID 17227548] [PMID 19903353] [PMID 19145213]. The vitamin B6 salvage pathway for plants is very similar to the bacterial variant (see pyridoxal 5'-phosphate salvage I). Three enzymes from plants catalyzing main reactions in the salvage pathway have been characterized so far. The non-phophorylated vitamers PL, PN, and PM are phosphorylated to PLP, PNP, and PMP through pyridoxal kinase(s). So far the phosphorylation of pyridoxal to pyridoxal 5'-phosphate has been demonstrated in wheat and Arabidopsis. Although not tested as substrates in these experiments it is expected that the pyridoxal kinase works likewise with pyridoxine and pyridoxamine [PMID 12244454] [PMID 15499907]. The reverse reactions catalyzed by phosphatases have been suggested based on homologues of microbial and animal genes that exist in plant genomes but no enzymes have been reported yet. The formed phosphorylated vitamers, i.e. pyridoxine 5'-phosphate and pyridoxamine 5'-phosphate are converted to pyridoxal 5'-phosphate by the catalytic action of pyridoxine/pyrimidine 5'-phosphate oxidases [PMID 17224143] [PMID 7138019]. In addition, a pyridoxal reductase from Arabidopsis has been purified that catalyzes the NADPH-dependent reduction of pyridoxal to pyridoxine [PMID 21533842]. Hence, it appears that plants, with the vitamin B6 salvage pathway, maintain pools of the various vitamers and possess the ability to generate and recycle non-phosphorylated and phosphorylated forms which upon demand generate the active vitamin B6 pyridoxal 5'-phosphate.

Reaction steps:
1. pyridoxine 5'-phosphate + H2O => pyridoxine + phosphate (EC 3.1.3.74; RXN-14181; location: periplasm (sensu Gram-negative Bacteria))
   no enzyme is linked to this step in the database
   follows step 2
2. ATP + pyridoxine => H+ + ADP + pyridoxine 5'-phosphate (EC 2.7.1.35; PNKIN-RXN)
   enzyme: pyridoxine kinase, encoded by BV_040310_ZNRK
   follows step 3, 4
3. dioxygen + pyridoxine 5'-phosphate => hydrogen peroxide + pyridoxal 5'-phosphate (EC 1.4.3.5; PNPOXI-RXN)
   enzyme: pyridoxine 5'-phosphate oxidase, encoded by BV1_002760_EOWZ, BV1_008030_IWOW, BV_042660_MRPZ
   follows step 4, 5
4. H+ + NADPH + pyridoxal <=> NADP+ + pyridoxine (EC 1.1.1.65; PYRIDOXINE-4-DEHYDROGENASE-RXN)
   enzyme: pyridoxine 4-dehydrogenase, encoded by BV9_203850_OECZ, BV_000380_MEEW
   follows step 5
5. pyridoxal + ATP => pyridoxal 5'-phosphate + H+ + ADP (EC 2.7.1.35; PYRIDOXKIN-RXN)
   enzyme: pyridoxal kinase, encoded by BV2_027640_NYMW
   follows step 9, 3
6. pyridoxamine 5'-phosphate + H2O => pyridoxamine + phosphate (EC 3.1.3.74; RXN-14046)
   no enzyme is linked to this step in the database
   follows step 8, 7
7. ATP + pyridoxamine => H+ + ADP + pyridoxamine 5'-phosphate (EC 2.7.1.35; PYRAMKIN-RXN)
   no enzyme is linked to this step in the database
   follows step 8
8. dioxygen + H2O + pyridoxamine 5'-phosphate => ammonium + hydrogen peroxide + pyridoxal 5'-phosphate (EC 1.4.3.5; PMPOXI-RXN)
   enzyme: pyridoxamine 5'-phosphate oxidase, encoded by BV1_002760_EOWZ, BV1_008030_IWOW, BV_042660_MRPZ
   follows step 6
9. pyridoxal 5'-phosphate + H2O => pyridoxal + phosphate (EC 3.1.3.74; 3.1.3.74-RXN; location: periplasm (sensu Gram-negative Bacteria), cytosol)
   enzyme: pyridoxal phosphatase, encoded by BV7_173580_JAYS, BV_005490_QMPH, BV5_102470_IXEX, BV3_058800_JEKT, BV6_150480_UTFX
   follows step 5, 3

Genes (12): BV_040310_ZNRK, BV1_002760_EOWZ, BV1_008030_IWOW, BV_042660_MRPZ, BV9_203850_OECZ, BV_000380_MEEW, BV2_027640_NYMW, BV7_173580_JAYS, BV_005490_QMPH, BV5_102470_IXEX, BV3_058800_JEKT, BV6_150480_UTFX
